# Purine metabolism - Maniola jurtina (meadow brown)
KEGG pathway mju00230
Organism: Maniola jurtina (meadow brown) (Eukaryotes > Animals > Insects > Lepidoptera)
Projected from a reference pathway through KEGG orthologs, so not all of it need apply to this organism.
Class: Metabolism > Nucleotide metabolism

De novo purine biosynthesis, PRPP + glutamine => IMP (module M00048, complete in this genome):
1) 5-Phospho-alpha-D-ribose 1-diphosphate + L-Glutamine => 5-Phosphoribosylamine. 5-Phosphoribosylamine + Diphosphate + L-Glutamate <=> L-Glutamine + 5-Phospho-alpha-D-ribose 1-diphosphate + H2O (R01072, EC 2.4.2.14). Catalysed by amidophosphoribosyltransferase: 123864932.
2) 5-Phosphoribosylamine => 5'-Phosphoribosylglycinamide. ATP + 5-Phosphoribosylamine + Glycine <=> ADP + Orthophosphate + 5'-Phosphoribosylglycinamide (R04144, EC 6.3.4.13). Catalysed by phosphoribosylamine--glycine ligase / phosphoribosylglycinamide formyltransferase / phosphoribosylformylglycinamidine cyclo-ligase: Gart (123872736).
3) 5'-Phosphoribosylglycinamide => 5'-Phosphoribosyl-N-formylglycinamide. 10-Formyltetrahydrofolate + 5'-Phosphoribosylglycinamide <=> Tetrahydrofolate + 5'-Phosphoribosyl-N-formylglycinamide (R04325, EC 2.1.2.2). Catalysed by phosphoribosylamine--glycine ligase / phosphoribosylglycinamide formyltransferase / phosphoribosylformylglycinamidine cyclo-ligase: Gart.
4) 5'-Phosphoribosyl-N-formylglycinamide => 2-(Formamido)-N1-(5'-phosphoribosyl)acetamidine. ATP + 5'-Phosphoribosyl-N-formylglycinamide + L-Glutamine + H2O <=> ADP + Orthophosphate + 2-(Formamido)-N1-(5'-phosphoribosyl)acetamidine + L-Glutamate (R04463, EC 6.3.5.3). Catalysed by phosphoribosylformylglycinamidine synthase: Pfas (123867227).
5) 2-(Formamido)-N1-(5'-phosphoribosyl)acetamidine => Aminoimidazole ribotide. ATP + 2-(Formamido)-N1-(5'-phosphoribosyl)acetamidine <=> ADP + Orthophosphate + Aminoimidazole ribotide (R04208, EC 6.3.3.1). Catalysed by phosphoribosylamine--glycine ligase / phosphoribosylglycinamide formyltransferase / phosphoribosylformylglycinamidine cyclo-ligase: Gart.
6) Aminoimidazole ribotide => 5-Carboxyamino-1-(5-phospho-D-ribosyl)imidazole. Reaction R07404. No gene is listed for this step.
7) 5-Carboxyamino-1-(5-phospho-D-ribosyl)imidazole <=> 1-(5-Phospho-D-ribosyl)-5-amino-4-imidazolecarboxylate. Reaction R07405. No gene is listed for this step.
Alternative to steps 6-7: Aminoimidazole ribotide <=> 1-(5-Phospho-D-ribosyl)-5-amino-4-imidazolecarboxylate. 1-(5-Phospho-D-ribosyl)-5-amino-4-imidazolecarboxylate <=> Aminoimidazole ribotide + CO2 (R04209, EC 4.1.1.21). Catalysed by phosphoribosylaminoimidazole carboxylase / phosphoribosylaminoimidazole-succinocarboxamide synthase: Paics (123864941).
8) 1-(5-Phospho-D-ribosyl)-5-amino-4-imidazolecarboxylate <=> 1-(5'-Phosphoribosyl)-5-amino-4-(N-succinocarboxamide)-imidazole. ATP + 1-(5-Phospho-D-ribosyl)-5-amino-4-imidazolecarboxylate + L-Aspartate <=> ADP + Orthophosphate + 1-(5'-Phosphoribosyl)-5-amino-4-(N-succinocarboxamide)-imidazole (R04591, EC 6.3.2.6). Catalysed by phosphoribosylaminoimidazole carboxylase / phosphoribosylaminoimidazole-succinocarboxamide synthase: Paics.
9) 1-(5'-Phosphoribosyl)-5-amino-4-(N-succinocarboxamide)-imidazole <=> 1-(5'-Phosphoribosyl)-5-amino-4-imidazolecarboxamide. 1-(5'-Phosphoribosyl)-5-amino-4-(N-succinocarboxamide)-imidazole <=> Fumarate + 1-(5'-Phosphoribosyl)-5-amino-4-imidazolecarboxamide (R04559, EC 4.3.2.2). Catalysed by adenylosuccinate lyase: Adsl (123872039).
10) 1-(5'-Phosphoribosyl)-5-amino-4-imidazolecarboxamide => 1-(5'-Phosphoribosyl)-5-formamido-4-imidazolecarboxamide. 10-Formyltetrahydrofolate + 1-(5'-Phosphoribosyl)-5-amino-4-imidazolecarboxamide <=> Tetrahydrofolate + 1-(5'-Phosphoribosyl)-5-formamido-4-imidazolecarboxamide (R04560, EC 2.1.2.3). Catalysed by phosphoribosylaminoimidazolecarboxamide formyltransferase / IMP cyclohydrolase: 123867834.
11) 1-(5'-Phosphoribosyl)-5-formamido-4-imidazolecarboxamide <=> IMP. IMP + H2O <=> 1-(5'-Phosphoribosyl)-5-formamido-4-imidazolecarboxamide (R01127, EC 3.5.4.10). Catalysed by phosphoribosylaminoimidazolecarboxamide formyltransferase / IMP cyclohydrolase: 123867834.

Adenine ribonucleotide degradation, AMP => Urate (module M00958, complete in this genome):
1) AMP => IMP. AMP + H2O <=> IMP + Ammonia (R00181, EC 3.5.4.6). Catalysed by AMP deaminase: 123874936, 123874939.
2) IMP => Inosine. IMP + H2O <=> Inosine + Orthophosphate (R01126, EC 3.1.3.5). Catalysed by 5'-nucleotidase: 123865071, Nt5b (123870388).
3) From the substrate of step 1: AMP => Adenosine. AMP + H2O <=> Adenosine + Orthophosphate (R00183, EC 3.1.3.5). Catalysed by 5'-nucleotidase: 123865071, Nt5b.
4) Adenosine => Inosine. Adenosine + H2O <=> Inosine + Ammonia (R01560, EC 3.5.4.4). Catalysed by adenosine deaminase CECR1: 123870841, 123870842, 123870880.
5) Inosine <=> Hypoxanthine. Inosine + Orthophosphate <=> Hypoxanthine + alpha-D-Ribose 1-phosphate (R01863, EC 2.4.2.1). Catalysed by purine-nucleoside phosphorylase: 123867959.
6) Hypoxanthine => Xanthine. Hypoxanthine + NAD+ + H2O <=> Xanthine + NADH + H+ (R01768, EC 1.17.1.4). Catalysed by xanthine dehydrogenase/oxidase: ry (123869419), Xdh2 (123869421), 123872921, 123872923, 123873115, 123873116, 123873117, 123873118, 123873119, 123873120, 123873121, 123873139, 123873140, 123873263, 123873299, 123873431. Alternatively: Hypoxanthine + Oxygen + H2O <=> Xanthine + Hydrogen peroxide (R01769, EC 1.17.3.2). Catalysed by xanthine dehydrogenase/oxidase: ry, Xdh2, 123872921, 123872923, 123873115, 123873116, 123873117, 123873118, 123873119, 123873120, 123873121, 123873139, 123873140, 123873263, 123873299, 123873431.
7) Xanthine => Urate. Xanthine + NAD+ + H2O <=> Urate + NADH + H+ (R02103, EC 1.17.1.4). Catalysed by xanthine dehydrogenase/oxidase: ry, Xdh2, 123872921, 123872923, 123873115, 123873116, 123873117, 123873118, 123873119, 123873120, 123873121, 123873139, 123873140, 123873263, 123873299, 123873431. Alternatively: Xanthine + H2O + Oxygen <=> Urate + Hydrogen peroxide (R02107, EC 1.17.3.2). Catalysed by xanthine dehydrogenase/oxidase: ry, Xdh2, 123872921, 123872923, 123873115, 123873116, 123873117, 123873118, 123873119, 123873120, 123873121, 123873139, 123873140, 123873263, 123873299, 123873431.

Purine degradation, xanthine => urea (module M00546, complete in this genome):
1) Xanthine => Urate. Reaction R02103 (ry, Xdh2, 123872921, 123872923, 123873115, 123873116, 123873117, 123873118, 123873119, 123873120, 123873121, 123873139, 123873140, 123873263, 123873299, 123873431), as in step 7 of module M00958. Alternatively: Reaction R02107 (ry, Xdh2, 123872921, 123872923, 123873115, 123873116, 123873117, 123873118, 123873119, 123873120, 123873121, 123873139, 123873140, 123873263, 123873299, 123873431), as in step 7 of module M00958.
2) Urate => 5-Hydroxyisourate. Urate + Oxygen + H2O <=> 5-Hydroxyisourate + Hydrogen peroxide (R02106, EC 1.7.3.3). Catalysed by urate oxidase: Uro (123869693).
3) 5-Hydroxyisourate => 5-Hydroxy-2-oxo-4-ureido-2,5-dihydro-1H-imidazole-5-carboxylate. 5-Hydroxyisourate + H2O <=> 5-Hydroxy-2-oxo-4-ureido-2,5-dihydro-1H-imidazole-5-carboxylate (R06601, EC 3.5.2.17). Catalysed by 5-hydroxyisourate hydrolase: 123865620.
4) 5-Hydroxy-2-oxo-4-ureido-2,5-dihydro-1H-imidazole-5-carboxylate => (S)-Allantoin. 5-Hydroxy-2-oxo-4-ureido-2,5-dihydro-1H-imidazole-5-carboxylate <=> (S)-Allantoin + CO2 (R06604, EC 4.1.1.97). Catalysed by 2-oxo-4-hydroxy-4-carboxy-5-ureidoimidazoline decarboxylase: 123866093.
5) (S)-Allantoin <=> Allantoate. (S)-Allantoin + H2O <=> Allantoate (R02425, EC 3.5.2.5). Catalysed by allantoinase: 123880858, 123880863.
6) Allantoate <=> Urea. Allantoate + H2O <=> (S)-Ureidoglycolate + Urea (R02422, EC 3.5.3.4). Catalysed by allantoicase: 123867420.

Adenine ribonucleotide biosynthesis, IMP => ADP,ATP (module M00049, complete in this genome):
1) IMP => N6-(1,2-Dicarboxyethyl)-AMP. GTP + IMP + L-Aspartate <=> GDP + Orthophosphate + N6-(1,2-Dicarboxyethyl)-AMP (R01135, EC 6.3.4.4). Catalysed by adenylosuccinate synthase: Adss (123874811).
2) N6-(1,2-Dicarboxyethyl)-AMP => AMP. N6-(1,2-Dicarboxyethyl)-AMP <=> Fumarate + AMP (R01083, EC 4.3.2.2). Catalysed by adenylosuccinate lyase: Adsl.
3) AMP <=> ADP. ATP + AMP <=> 2 ADP (R00127, EC 2.7.4.3). Catalysed by adenylate kinase: 123866560, Ak1 (123866621), Ak2 (123875212); adenylate kinase: Ak6 (123871010). Alternatively: Nucleoside triphosphate + AMP <=> NDP + ADP (R00333, EC 2.7.4.10). Catalysed by nucleoside-triphosphate--adenylate kinase: Ak3 (123881292).
4) ADP <=> ATP. ATP + NDP <=> ADP + Nucleoside triphosphate (R00331, EC 2.7.4.6). Catalysed by nucleoside-diphosphate kinase: awd (123864969), 123874103, nmdyn-D7 (123876022), 123876053.

Guanine ribonucleotide biosynthesis, IMP => GDP,GTP (module M00050, complete in this genome):
1) IMP => Xanthosine 5'-phosphate. IMP + NAD+ + H2O <=> Xanthosine 5'-phosphate + NADH + H+ (R01130, EC 1.1.1.205). Catalysed by IMP dehydrogenase: ras (123865995).
2) Xanthosine 5'-phosphate => GMP. ATP + Xanthosine 5'-phosphate + Ammonia <=> AMP + Diphosphate + GMP (R01230, EC 6.3.5.2). Catalysed by GMP synthase (glutamine-hydrolysing): bur (123874066). Alternatively: ATP + Xanthosine 5'-phosphate + L-Glutamine + H2O <=> AMP + Diphosphate + GMP + L-Glutamate (R01231, EC 6.3.5.2). Catalysed by GMP synthase (glutamine-hydrolysing): bur.
3) GMP <=> GDP. ATP + GMP <=> ADP + GDP (R00332, EC 2.7.4.8). Catalysed by guanylate kinase: 123877686.
4) GDP <=> GTP. ATP + GDP <=> ADP + GTP (R00330, EC 2.7.4.6). Catalysed by nucleoside-diphosphate kinase: awd, 123874103, nmdyn-D7, 123876053.

Guanine ribonucleotide degradation, GMP => Urate (module M00959, complete in this genome):
1) GMP => Guanosine. GMP + H2O <=> Guanosine + Orthophosphate (R01227, EC 3.1.3.5). Catalysed by 5'-nucleotidase: 123865071, Nt5b.
2) Guanosine <=> Guanine. Guanosine + Orthophosphate <=> Guanine + alpha-D-Ribose 1-phosphate (R02147, EC 2.4.2.1). Catalysed by purine-nucleoside phosphorylase: 123867959.
3) Guanine => Xanthine. Guanine + H2O <=> Xanthine + Ammonia (R01676, EC 3.5.4.3). Catalysed by guanine deaminase: 123876735.
4) Xanthine => Urate. Reaction R02103 (ry, Xdh2, 123872921, 123872923, 123873115, 123873116, 123873117, 123873118, 123873119, 123873120, 123873121, 123873139, 123873140, 123873263, 123873299, 123873431), as in step 7 of module M00958. Alternatively: Reaction R02107 (ry, Xdh2, 123872921, 123872923, 123873115, 123873116, 123873117, 123873118, 123873119, 123873120, 123873121, 123873139, 123873140, 123873263, 123873299, 123873431), as in step 7 of module M00958.

Deoxyribonucleotide biosynthesis, ADP/GDP/CDP/UDP => dATP/dGTP/dCTP/dUTP (module M00053, complete in this genome):
1) ADP => dADP. dADP + Thioredoxin disulfide + H2O <=> Thioredoxin + ADP (R02017, EC 1.17.4.1). Catalysed by ribonucleoside-diphosphate reductase subunit M1: RnrL (123869539); ribonucleoside-diphosphate reductase subunit M2: RnrS (123874593).
2) dADP <=> dATP. ATP + dADP <=> ADP + dATP (R01137, EC 2.7.4.6). Catalysed by nucleoside-diphosphate kinase: awd, 123874103, nmdyn-D7, 123876053.
3) New starting compound: GDP => dGDP. dGDP + Thioredoxin disulfide + H2O <=> GDP + Thioredoxin (R02019, EC 1.17.4.1). Catalysed by ribonucleoside-diphosphate reductase subunit M1: RnrL; ribonucleoside-diphosphate reductase subunit M2: RnrS.
4) dGDP <=> dGTP. ATP + dGDP <=> ADP + dGTP (R01857, EC 2.7.4.6). Catalysed by nucleoside-diphosphate kinase: awd, 123874103, nmdyn-D7, 123876053.
5) New starting compound: CDP => dCDP. dCDP + Thioredoxin disulfide + H2O <=> Thioredoxin + CDP (R02024, EC 1.17.4.1). Catalysed by ribonucleoside-diphosphate reductase subunit M1: RnrL; ribonucleoside-diphosphate reductase subunit M2: RnrS.
6) dCDP => dCTP. ATP + dCDP <=> ADP + dCTP (R02326, EC 2.7.4.6). Catalysed by nucleoside-diphosphate kinase: awd, 123874103, nmdyn-D7, 123876053.
7) New starting compound: UDP => dUDP. dUDP + Thioredoxin disulfide + H2O <=> Thioredoxin + UDP (R02018, EC 1.17.4.1). Catalysed by ribonucleoside-diphosphate reductase subunit M1: RnrL; ribonucleoside-diphosphate reductase subunit M2: RnrS.
8) dUDP => dUTP. ATP + dUDP <=> ADP + dUTP (R02331, EC 2.7.4.6). Catalysed by nucleoside-diphosphate kinase: awd, 123874103, nmdyn-D7, 123876053.

Further reactions:
D-Ribose 5-phosphate => 5-Phospho-alpha-D-ribose 1-diphosphate. ATP + D-Ribose 5-phosphate <=> AMP + 5-Phospho-alpha-D-ribose 1-diphosphate (R01049, EC 2.7.6.1). Catalysed by ribose-phosphate pyrophosphokinase: Prps (123874387), 123874572.
1-(5'-Phosphoribosyl)-5-amino-4-imidazolecarboxamide <=> 5-Amino-4-imidazolecarboxyamide. 1-(5'-Phosphoribosyl)-5-amino-4-imidazolecarboxamide + Diphosphate <=> 5-Amino-4-imidazolecarboxyamide + 5-Phospho-alpha-D-ribose 1-diphosphate (R04378, EC 2.4.2.7). Catalysed by adenine phosphoribosyltransferase: Aprt (123865483).
Adenine <=> Deoxyadenosine. Deoxyadenosine + Orthophosphate <=> Adenine + 2-Deoxy-D-ribose 1-phosphate (R02557, EC 2.4.2.1). Catalysed by purine-nucleoside phosphorylase: 123867959.
Deoxyadenosine => dAMP. ATP + Deoxyadenosine <=> ADP + dAMP (R02089, EC 2.7.1.145). Catalysed by deoxynucleoside kinase: 123871697, 123871853.
dAMP <=> dADP. ATP + dAMP <=> ADP + dADP (R01547, EC 2.7.4.3). Catalysed by adenylate kinase: 123866560, Ak1, Ak2; adenylate kinase: Ak6.
dAMP <=> Deoxyadenosine. dAMP + H2O <=> Deoxyadenosine + Orthophosphate (R02088, EC 3.1.3.5, 3.1.3.89). Catalysed by 5'-nucleotidase: 123865071, Nt5b; 5'-deoxynucleotidase: 123877782.
Deoxyadenosine => Deoxyinosine. Deoxyadenosine + H2O <=> Deoxyinosine + Ammonia (R02556, EC 3.5.4.4). Catalysed by adenosine deaminase CECR1: 123870841, 123870842, 123870880.
Deoxyinosine <=> Hypoxanthine. Deoxyinosine + Orthophosphate <=> Hypoxanthine + 2-Deoxy-D-ribose 1-phosphate (R02748, EC 2.4.2.1). Catalysed by purine-nucleoside phosphorylase: 123867959.
Adenine => 8-Hydroxyadenine. Adenine + NAD+ + H2O <=> 8-Hydroxyadenine + NADH + H+ (R12987, EC 1.17.1.4). Catalysed by xanthine dehydrogenase/oxidase: ry, Xdh2, 123872921, 123872923, 123873115, 123873116, 123873117, 123873118, 123873119, 123873120, 123873121, 123873139, 123873140, 123873263, 123873299, 123873431.
8-Hydroxyadenine => 2,8-Dihydroxyadenine. 8-Hydroxyadenine + NAD+ + H2O <=> 2,8-Dihydroxyadenine + NADH + H+ (R12988, EC 1.17.1.4). Catalysed by xanthine dehydrogenase/oxidase: ry, Xdh2, 123872921, 123872923, 123873115, 123873116, 123873117, 123873118, 123873119, 123873120, 123873121, 123873139, 123873140, 123873263, 123873299, 123873431.
8-Hydroxyadenine => 2,8-Dihydroxyadenine. 8-Hydroxyadenine + H2O + Oxygen <=> 2,8-Dihydroxyadenine + Hydrogen peroxide (R12990, EC 1.17.3.2). Catalysed by xanthine dehydrogenase/oxidase: ry, Xdh2, 123872921, 123872923, 123873115, 123873116, 123873117, 123873118, 123873119, 123873120, 123873121, 123873139, 123873140, 123873263, 123873299, 123873431.
Adenine => 8-Hydroxyadenine. Adenine + H2O + Oxygen <=> 8-Hydroxyadenine + Hydrogen peroxide (R12989, EC 1.17.3.2). Catalysed by xanthine dehydrogenase/oxidase: ry, Xdh2, 123872921, 123872923, 123873115, 123873116, 123873117, 123873118, 123873119, 123873120, 123873121, 123873139, 123873140, 123873263, 123873299, 123873431.
AMP <=> Adenine. AMP + Diphosphate <=> Adenine + 5-Phospho-alpha-D-ribose 1-diphosphate (R00190, EC 2.4.2.7). Catalysed by adenine phosphoribosyltransferase: Aprt.
Adenosine <=> AMP. ATP + Adenosine <=> ADP + AMP (R00185, EC 2.7.1.20). Catalysed by adenosine kinase: Adk2 (123873727).
Adenosine <=> Adenine. Adenosine + Orthophosphate <=> Adenine + alpha-D-Ribose 1-phosphate (R01561, EC 2.4.2.1). Catalysed by purine-nucleoside phosphorylase: 123867959.
Xanthosine 5'-phosphate => Xanthosine. Xanthosine 5'-phosphate + H2O <=> Xanthosine + Orthophosphate (R02719, EC 3.1.3.5). Catalysed by 5'-nucleotidase: 123865071, Nt5b.
Xanthosine <=> Xanthine. Xanthosine + Orthophosphate <=> Xanthine + alpha-D-Ribose 1-phosphate (R02297, EC 2.4.2.1). Catalysed by purine-nucleoside phosphorylase: 123867959.
P1,P4-Bis(5'-adenosyl)tetraphosphate => ATP. P1,P4-Bis(5'-adenosyl)tetraphosphate + H2O <=> ATP + AMP (R00184, EC 3.6.1.17). Catalysed by bis(5'-nucleosidyl)-tetraphosphatase: Apf (123875661).
ATP => ADP. ATP + H2O <=> ADP + Orthophosphate (R00086, EC 3.6.1.15). Catalysed by nucleoside-triphosphatase: 123871584.
ATP => 3',5'-Cyclic AMP. ATP <=> 3',5'-Cyclic AMP + Diphosphate (R00089, EC 4.6.1.1). Catalysed by adenylate cyclase: 123870806; adenylate cyclase 1: rut (123880988); adenylate cyclase 2: 123868152; adenylate cyclase 3: Ac3 (123867307); adenylate cyclase 5: 123880070; adenylate cyclase 8: Adcy8 (123864362); adenylate cyclase 9: Ac13E (123866325); adenylate cyclase 10: DhpD (123876725).
3',5'-Cyclic AMP => AMP. 3',5'-Cyclic AMP + H2O <=> AMP (R00191, EC 3.1.4.17, 3.1.4.53). Catalysed by cAMP-specific phosphodiesterase 4: dnc (123866919); dual 3',5'-cyclic-AMP and -GMP phosphodiesterase 11: Pde11 (123873604); calcium/calmodulin-dependent 3',5'-cyclic nucleotide phosphodiesterase: Pde1c (123867206); cGMP-dependent 3',5'-cyclic phosphodiesterase: 123869289; high affinity cAMP-specific 3',5'-cyclic phosphodiesterase 7: 123880347; high affinity cAMP-specific and IBMX-insensitive 3',5'-cyclic phosphodiesterase 8: Pde8 (123875953); cAMP and cAMP-inhibited cGMP 3',5'-cyclic phosphodiesterase 10: 123870425, 123879926, 123880293.
GMP => IMP. IMP + Ammonia + NADP+ <=> GMP + NADPH + H+ (R01134, EC 1.7.1.7). Catalysed by GMP reductase: 123865299.
GDP => GMP. GDP + H2O <=> GMP + Orthophosphate (R00328, EC 3.6.1.6). Catalysed by ectonucleoside triphosphate diphosphohydrolase 5/6: NTPase (123871296); soluble calcium-activated nucleotidase 1: 123872121.
dGTP => dGMP. dGTP + H2O <=> dGMP + Diphosphate (R01855, EC 3.6.1.-). Catalysed by XTP/dITP diphosphohydrolase: 123868244.
dGMP <=> Deoxyguanosine. dGMP + H2O <=> Deoxyguanosine + Orthophosphate (R01968, EC 3.1.3.5, 3.1.3.89). Catalysed by 5'-nucleotidase: 123865071, Nt5b; 5'-deoxynucleotidase: 123877782.
Deoxyguanosine <=> dGMP. ATP + Deoxyguanosine <=> ADP + dGMP (R01967, EC 2.7.1.145). Catalysed by deoxynucleoside kinase: 123871697, 123871853.
dGMP <=> dGDP. ATP + dGMP <=> ADP + dGDP (R02090, EC 2.7.4.8). Catalysed by guanylate kinase: 123877686.
N6-Succino-2-amino-2'-deoxyadenylate => dZMP. N6-Succino-2-amino-2'-deoxyadenylate <=> dZMP + Fumarate (R12851, EC 4.3.2.2). Catalysed by adenylosuccinate lyase: Adsl.
dZMP => dZDP. dZMP + ATP <=> dZDP + ADP (R12852, EC 2.7.4.8). Catalysed by guanylate kinase: 123877686.
dZDP => dZTP. dZDP + ATP <=> dZTP + ADP (R12853, EC 2.7.4.6). Catalysed by nucleoside-diphosphate kinase: awd, 123874103, nmdyn-D7, 123876053.
Deoxyguanosine <=> Guanine. Deoxyguanosine + Orthophosphate <=> Guanine + 2-Deoxy-D-ribose 1-phosphate (R01969, EC 2.4.2.1). Catalysed by purine-nucleoside phosphorylase: 123867959.
Guanosine 3'-diphosphate 5'-triphosphate <=> Guanosine 3',5'-bis(diphosphate). Guanosine 3'-diphosphate 5'-triphosphate + H2O <=> Guanosine 3',5'-bis(diphosphate) + Orthophosphate (R03409, EC 3.6.1.11). Catalysed by exopolyphosphatase: 123879704, pn (123879705).
GTP => 3',5'-Cyclic GMP. GTP <=> 3',5'-Cyclic GMP + Diphosphate (R00434, EC 4.6.1.1, 4.6.1.2). Catalysed by adenylate cyclase: 123870806; guanylate cyclase, other: 123869191, 123871606, Gyc88E (123877875), 123880902; adenylate cyclase 1: rut; adenylate cyclase 2: 123868152; adenylate cyclase 3: Ac3; adenylate cyclase 5: 123880070; adenylate cyclase 8: Adcy8; adenylate cyclase 9: Ac13E; adenylate cyclase 10: DhpD; guanylate cyclase soluble subunit alpha: Gycalpha99B (123876101); guanylate cyclase soluble subunit beta: Gycbeta100B (123876213); guanylate cyclase 2F: 123864899; atrial natriuretic peptide receptor 1: 123875414, Gcy (123876988).
3',5'-Cyclic GMP => GMP. 3',5'-Cyclic GMP + H2O <=> GMP (R01234, EC 3.1.4.17, 3.1.4.35). Catalysed by dual 3',5'-cyclic-AMP and -GMP phosphodiesterase 11: Pde11; calcium/calmodulin-dependent 3',5'-cyclic nucleotide phosphodiesterase: Pde1c; retinal rod rhodopsin-sensitive cGMP 3',5'-cyclic phosphodiesterase subunit delta: PrBP (123866445); cGMP-specific 3',5'-cyclic phosphodiesterase, invertebrate: 123877601; cGMP-dependent 3',5'-cyclic phosphodiesterase: 123869289; cAMP and cAMP-inhibited cGMP 3',5'-cyclic phosphodiesterase 10: 123870425, 123879926, 123880293.
GTP => P1,P4-Bis(5'-guanosyl) tetraphosphate. P1,P4-Bis(5'-guanosyl) tetraphosphate + H2O <=> GTP + GMP (R01232, EC 3.6.1.17). Catalysed by bis(5'-nucleosidyl)-tetraphosphatase: Apf.
IDP <=> ITP. ATP + IDP <=> ADP + ITP (R00722, EC 2.7.4.6). Catalysed by nucleoside-diphosphate kinase: awd, 123874103, nmdyn-D7, 123876053.
ITP => IMP. ITP + H2O <=> IMP + Diphosphate (R00720, EC 3.6.1.66). Catalysed by XTP/dITP diphosphohydrolase: 123868244.
IDP => IMP. IDP + H2O <=> IMP + Orthophosphate (R00961, EC 3.6.1.6). Catalysed by ectonucleoside triphosphate diphosphohydrolase 5/6: NTPase; soluble calcium-activated nucleotidase 1: 123872121.
ADP-ribose => D-Ribose 5-phosphate. ADP-ribose + H2O <=> AMP + D-Ribose 5-phosphate (R01054, EC 3.6.1.13). Catalysed by ADP-ribose diphosphatase: 123872776.
alpha-D-Ribose 1-phosphate <=> D-Ribose 5-phosphate (R01057, EC 5.4.2.2, 5.4.2.7). Catalysed by phosphoglucomutase: Pgm1 (123873715); phosphoglucomutase / phosphopentomutase: Pgm2a (123869285).
P1,P4-Bis(5'-xanthosyl) tetraphosphate => XTP. P1,P4-Bis(5'-xanthosyl) tetraphosphate + H2O <=> XTP + Xanthosine 5'-phosphate (R02805, EC 3.6.1.17). Catalysed by bis(5'-nucleosidyl)-tetraphosphatase: Apf.
XTP => Xanthosine 5'-phosphate. XTP + H2O <=> Xanthosine 5'-phosphate + Diphosphate (R02720, EC 3.6.1.66). Catalysed by XTP/dITP diphosphohydrolase: 123868244.
dIDP <=> dITP. ATP + dIDP <=> ADP + dITP (R03530, EC 2.7.4.6). Catalysed by nucleoside-diphosphate kinase: awd, 123874103, nmdyn-D7, 123876053.
dITP => 2'-Deoxyinosine 5'-phosphate. dITP + H2O <=> 2'-Deoxyinosine 5'-phosphate + Diphosphate (R03531, EC 3.6.1.66). Catalysed by XTP/dITP diphosphohydrolase: 123868244.
Sulfate => Adenylyl sulfate. ATP + Sulfate <=> Diphosphate + Adenylyl sulfate (R00529, EC 2.7.7.4). Catalysed by 3'-phosphoadenosine 5'-phosphosulfate synthase: Papss (123866852).
Adenylyl sulfate => 3'-Phosphoadenylyl sulfate. ATP + Adenylyl sulfate <=> ADP + 3'-Phosphoadenylyl sulfate (R00509, EC 2.7.1.25). Catalysed by 3'-phosphoadenosine 5'-phosphosulfate synthase: Papss.

Modules complete in this genome:
De novo purine biosynthesis, PRPP + glutamine => IMP (M00048)
Adenine ribonucleotide biosynthesis, IMP => ADP,ATP (M00049)
Guanine ribonucleotide biosynthesis, IMP => GDP,GTP (M00050)
Deoxyribonucleotide biosynthesis, ADP/GDP/CDP/UDP => dATP/dGTP/dCTP/dUTP (M00053)
PRPP biosynthesis, ribose-5P => PRPP (M00005)
Purine degradation, xanthine => urea (M00546)
Guanine ribonucleotide degradation, GMP => Urate (M00959)
Adenine ribonucleotide degradation, AMP => Urate (M00958)
